FAD biosynthesis in Actinacidiphila guanduensis

Class: Cofactor biosynthesis. Proteins placed by automatic annotation (unreviewed entries).

Sub-pathway: FAD from FMN
Step 1 of 1: FAD synthase (EC 2.7.7.2); riboflavin kinase (EC 2.7.1.26). Genes: SAMN05216259_116113 (A0A1H0PP80)
  FMN + ATP + H(+) = FAD + diphosphate [RHEA:17237]
  riboflavin + ATP = FMN + ADP + H(+) [RHEA:14357]
